A KEGG organism pathway
Organism: Breviolum minutum Mf 1.05b.01 (Symbiodinium minutum Mf 1.05b.01) (Eukaryotes > Eukaryota > Sar > Alveolata)
Genes are placed on KEGG's reference pathway by orthology. The organism may not use every step.

Reactions:
alpha-D-Galactose 1-phosphate + UDP-glucose <=> UDP-alpha-D-galactose + D-Glucose 1-phosphate. UDP-glucose + alpha-D-Galactose 1-phosphate <=> D-Glucose 1-phosphate + UDP-alpha-D-galactose (R00955, EC 2.7.7.12). Catalysed by UDPglucose--hexose-1-phosphate uridylyltransferase: symbB.v1.2.005987.t1 (v1.2.005987.t1).
UDP-alpha-D-galactose <=> UDP-alpha-D-galactofuranose (R00505, EC 5.4.99.9). Catalysed by UDP-galactopyranose mutase: symbB.v1.2.039647.t1 (v1.2.039647.t1).
D-Tagatose 6-phosphate <=> D-Tagatose 1,6-bisphosphate. D-Tagatose 6-phosphate + ATP <=> D-Tagatose 1,6-bisphosphate + ADP (R03236, EC 2.7.1.11). Catalysed by 6-phosphofructokinase 1: symbB.v1.2.030486.t1 (v1.2.030486.t1), symbB.v1.2.003201.t1 (v1.2.003201.t1), symbB.v1.2.014104.t2 (v1.2.014104.t2), symbB.v1.2.014104.t3 (v1.2.014104.t3), symbB.v1.2.014111.t1 (v1.2.014111.t1).
D-Tagatose 6-phosphate <=> D-Tagatose 1,6-bisphosphate. CTP + D-Tagatose 6-phosphate <=> CDP + D-Tagatose 1,6-bisphosphate (R03237, EC 2.7.1.11). Catalysed by 6-phosphofructokinase 1: symbB.v1.2.030486.t1, symbB.v1.2.003201.t1, symbB.v1.2.014104.t2, symbB.v1.2.014104.t3, symbB.v1.2.014111.t1.
D-Tagatose 6-phosphate <=> D-Tagatose 1,6-bisphosphate. UTP + D-Tagatose 6-phosphate <=> UDP + D-Tagatose 1,6-bisphosphate (R03238, EC 2.7.1.11). Catalysed by 6-phosphofructokinase 1: symbB.v1.2.030486.t1, symbB.v1.2.003201.t1, symbB.v1.2.014104.t2, symbB.v1.2.014104.t3, symbB.v1.2.014111.t1.
D-Tagatose 6-phosphate <=> D-Tagatose 1,6-bisphosphate. ITP + D-Tagatose 6-phosphate <=> IDP + D-Tagatose 1,6-bisphosphate (R03239, EC 2.7.1.11). Catalysed by 6-phosphofructokinase 1: symbB.v1.2.030486.t1, symbB.v1.2.003201.t1, symbB.v1.2.014104.t2, symbB.v1.2.014104.t3, symbB.v1.2.014111.t1.
alpha-D-Galactose 1-phosphate <=> UDP-alpha-D-galactose. UTP + alpha-D-Galactose 1-phosphate <=> Diphosphate + UDP-alpha-D-galactose (R00502, EC 2.7.7.64). Catalysed by UDP-sugar pyrophosphorylase: symbB.v1.2.004770.t1 (v1.2.004770.t1), symbB.v1.2.004770.t2 (v1.2.004770.t2), symbB.v1.2.011414.t1 (v1.2.011414.t1).
alpha-D-Glucose <=> alpha-D-Glucose 6-phosphate. ATP + alpha-D-Glucose <=> ADP + alpha-D-Glucose 6-phosphate (R01786, EC 2.7.1.2). Catalysed by glucokinase: symbB.v1.2.017911.t1 (v1.2.017911.t1), symbB.v1.2.010374.t1 (v1.2.010374.t1).
UDP-alpha-D-galactose => alpha-D-Galactosyl-(1->3)-1D-myo-inositol. UDP-alpha-D-galactose + myo-Inositol <=> UDP + alpha-D-Galactosyl-(1->3)-1D-myo-inositol (R01192, EC 2.4.1.123). Catalysed by inositol 3-alpha-galactosyltransferase: symbB.v1.2.002776.t1 (v1.2.002776.t1).
alpha-D-Galactosyl-(1->3)-1D-myo-inositol <=> D-Galactose + myo-Inositol. alpha-D-Galactosyl-(1->3)-1D-myo-inositol + H2O <=> myo-Inositol + D-Galactose (R01194, EC 3.2.1.22). Catalysed by alpha-galactosidase: symbB.v1.2.036785.t1 (v1.2.036785.t1), symbB.v1.2.007095.t1 (v1.2.007095.t1), symbB.v1.2.007148.t1 (v1.2.007148.t1).
Sucrose + alpha-D-Galactosyl-(1->3)-1D-myo-inositol => Raffinose. alpha-D-Galactosyl-(1->3)-1D-myo-inositol + Sucrose <=> myo-Inositol + Raffinose (R02411, EC 2.4.1.82). Catalysed by raffinose synthase: symbB.v1.2.008665.t1 (v1.2.008665.t1).
Raffinose => Sucrose. Raffinose + H2O <=> D-Galactose + Sucrose (R01103, EC 3.2.1.22). Catalysed by alpha-galactosidase: symbB.v1.2.036785.t1, symbB.v1.2.007095.t1, symbB.v1.2.007148.t1.
Melibiose => D-Galactose + D-Glucose. Melibiose + H2O <=> D-Galactose + D-Glucose (R01101, EC 3.2.1.22). Catalysed by alpha-galactosidase: symbB.v1.2.036785.t1, symbB.v1.2.007095.t1, symbB.v1.2.007148.t1.
Stachyose => D-Galactose + Raffinose. Stachyose + H2O <=> Raffinose + D-Galactose (R03634, EC 3.2.1.22). Catalysed by alpha-galactosidase: symbB.v1.2.036785.t1, symbB.v1.2.007095.t1, symbB.v1.2.007148.t1.
D-Gal alpha 1->6D-Gal alpha 1->6D-Glucose => Melibiose + D-Galactose. D-Gal alpha 1->6D-Gal alpha 1->6D-Glucose + H2O <=> D-Galactose + Melibiose (R05549, EC 3.2.1.22). Catalysed by alpha-galactosidase: symbB.v1.2.036785.t1, symbB.v1.2.007095.t1, symbB.v1.2.007148.t1.
D-Glucose 1-phosphate <=> UDP-glucose. UTP + D-Glucose 1-phosphate <=> Diphosphate + UDP-glucose (R00289, EC 2.7.7.64). Catalysed by UDP-sugar pyrophosphorylase: symbB.v1.2.004770.t1, symbB.v1.2.004770.t2, symbB.v1.2.011414.t1.
D-Glucose 1-phosphate <=> alpha-D-Glucose 6-phosphate (R00959, EC 5.4.2.2). Catalysed by phosphoglucomutase: symbB.v1.2.009032.t1 (v1.2.009032.t1); phosphoglucomutase / phosphopentomutase: symbB.v1.2.027230.t2 (v1.2.027230.t2).
3-beta-D-Galactosyl-sn-glycerol <=> Glycerol + D-Galactose. 3-beta-D-Galactosyl-sn-glycerol + H2O <=> D-Galactose + Glycerol (R01104, EC 3.2.1.22). Catalysed by alpha-galactosidase: symbB.v1.2.036785.t1, symbB.v1.2.007095.t1, symbB.v1.2.007148.t1.
Epimelibiose <=> D-Mannose + D-Galactose. Epimelibiose + H2O <=> D-Mannose + D-Galactose (R01329, EC 3.2.1.22). Catalysed by alpha-galactosidase: symbB.v1.2.036785.t1, symbB.v1.2.007095.t1, symbB.v1.2.007148.t1.
Melibiitol <=> D-Sorbitol + D-Galactose. Melibiitol + H2O <=> D-Sorbitol + D-Galactose (R02926, EC 3.2.1.22). Catalysed by alpha-galactosidase: symbB.v1.2.036785.t1, symbB.v1.2.007095.t1, symbB.v1.2.007148.t1.

This pathway is Galactose metabolism - Breviolum minutum Mf 1.05b.01 (Symbiodinium minutum Mf 1.05b.01).
KEGG pathway smin00052
Class: Metabolism > Carbohydrate metabolism
